Organism: Sorghum bicolor
Source: PlantRegMap
Method: promoter motif matches that lie in conserved elements or pass the FunTFBS conservation filter

Targets with a functional binding site (FunTFBS) (15):
Sobic.001G434100, Sobic.010G037600, Sobic.008G032100, Sobic.002G285800, Sobic.002G377800, Sobic.004G056300, Sobic.009G030100, Sobic.004G314400, Sobic.001G497200, Sobic.004G300300, Sobic.009G204900, Sobic.001G518500, Sobic.010G201388, Sobic.009G059100, Sobic.001G518600

Targets with a motif in a conserved element (88):
Sobic.003G222400, Sobic.001G300400, Sobic.002G184450, Sobic.005G032900, Sobic.002G309150, Sobic.007G175600, Sobic.002G362700, Sobic.006G093900, Sobic.001G490000, Sobic.007G185000, Sobic.008G166050, Sobic.009G151400, Sobic.007G039842, Sobic.003G431400, Sobic.006G232500, Sobic.001G070200, Sobic.007G102800, Sobic.008G089100, Sobic.006G219400, Sobic.008G103400, Sobic.007G191800, Sobic.001G204900, Sobic.006G197800, Sobic.001G106400, Sobic.006G173400,
Sobic.010G276700, Sobic.004G283400, Sobic.005G108700, Sobic.003G240600, Sobic.001G367500, Sobic.001G511100, Sobic.006G254700, Sobic.001G037066, Sobic.002G251300, Sobic.001G313301, Sobic.004G127200, Sobic.001G372000, Sobic.004G252300, Sobic.001G511200, Sobic.004G267400, Sobic.001G189000, Sobic.010G199500, Sobic.010G196100, Sobic.006G273600, Sobic.002G087700, Sobic.003G176100, Sobic.002G233400, Sobic.001G391101, Sobic.007G226800, Sobic.009G035100,
Sobic.003G239000, Sobic.003G346000, Sobic.006G232400, Sobic.006G163033, Sobic.001G080000, Sobic.003G345100, Sobic.006G163066, Sobic.004G093400, Sobic.001G483001, Sobic.006G147200, Sobic.003G269300, Sobic.005G127200, Sobic.008G088845, Sobic.009G229700, Sobic.003G194300, Sobic.007G021000, Sobic.003G376800, Sobic.010G238700, Sobic.001G293100, Sobic.009G048100, Sobic.010G032700, Sobic.K041900, Sobic.004G252600, Sobic.010G042200, Sobic.009G229600,
Sobic.003G320700, Sobic.003G119200, Sobic.001G464300, Sobic.004G214900, Sobic.007G136500, Sobic.010G237650, Sobic.003G185600, Sobic.004G271500, Sobic.005G181300, Sobic.009G074800, Sobic.004G104900, Sobic.004G253900, Sobic.010G010000

Regulon: Sobic.002G418100 targets
